# C.cajan_13378 targets

Organism: Cajanus cajan
Source: PlantRegMap
Method: promoter motif matches that lie in conserved elements or pass the FunTFBS conservation filter

Targets with a functional binding site (FunTFBS) (39):
C.cajan_00279, C.cajan_00971, C.cajan_02553, C.cajan_04598, C.cajan_06524, C.cajan_07482, C.cajan_07944, C.cajan_09201, C.cajan_09273, C.cajan_09408, C.cajan_10087, C.cajan_10708, C.cajan_11568, C.cajan_12203, C.cajan_12612, C.cajan_14351, C.cajan_15020, C.cajan_15656, C.cajan_16737, C.cajan_18348, C.cajan_18482, C.cajan_21360, C.cajan_23245, C.cajan_23911, C.cajan_24640,
C.cajan_25011, C.cajan_26113, C.cajan_26562, C.cajan_26931, C.cajan_27628, C.cajan_30472, C.cajan_31502, C.cajan_32871, C.cajan_36132, C.cajan_36998, C.cajan_37948, C.cajan_38460, C.cajan_38967, C.cajan_44443

Targets with a motif in a conserved element (122):
C.cajan_00062, C.cajan_00296, C.cajan_01514, C.cajan_01533, C.cajan_01550, C.cajan_01848, C.cajan_02308, C.cajan_02393, C.cajan_02901, C.cajan_03139, C.cajan_03215, C.cajan_03681, C.cajan_04039, C.cajan_04074, C.cajan_04132, C.cajan_04290, C.cajan_04303, C.cajan_04552, C.cajan_05688, C.cajan_05916, C.cajan_06241, C.cajan_07090, C.cajan_07340, C.cajan_07412, C.cajan_07537,
C.cajan_07649, C.cajan_08141, C.cajan_08302, C.cajan_09081, C.cajan_09755, C.cajan_10783, C.cajan_10864, C.cajan_11379, C.cajan_11550, C.cajan_11841, C.cajan_12049, C.cajan_12227, C.cajan_12595, C.cajan_12597, C.cajan_12781, C.cajan_12952, C.cajan_12973, C.cajan_13189, C.cajan_13500, C.cajan_13590, C.cajan_13892, C.cajan_14818, C.cajan_14848, C.cajan_15526, C.cajan_17283,
C.cajan_17705, C.cajan_18088, C.cajan_18123, C.cajan_18220, C.cajan_18272, C.cajan_18640, C.cajan_18717, C.cajan_18720, C.cajan_19477, C.cajan_19484, C.cajan_19652, C.cajan_20418, C.cajan_20491, C.cajan_20699, C.cajan_20853, C.cajan_21614, C.cajan_21696, C.cajan_22103, C.cajan_22158, C.cajan_22799, C.cajan_23102, C.cajan_23281, C.cajan_24060, C.cajan_24067, C.cajan_24196,
C.cajan_24766, C.cajan_25030, C.cajan_25085, C.cajan_25698, C.cajan_26184, C.cajan_26571, C.cajan_26810, C.cajan_27107, C.cajan_27156, C.cajan_27224, C.cajan_27608, C.cajan_27909, C.cajan_27918, C.cajan_28334, C.cajan_28736, C.cajan_29011, C.cajan_30202, C.cajan_30483, C.cajan_30851, C.cajan_31869, C.cajan_31876, C.cajan_32017, C.cajan_32127, C.cajan_32194, C.cajan_32499,
C.cajan_32507, C.cajan_34239, C.cajan_34246, C.cajan_34414, C.cajan_35963, C.cajan_37007, C.cajan_37909, C.cajan_38089, C.cajan_38675, C.cajan_38786, C.cajan_38998, C.cajan_40256, C.cajan_40876, C.cajan_41435, C.cajan_41515, C.cajan_42202, C.cajan_42336, C.cajan_43271, C.cajan_43492, C.cajan_44198, C.cajan_44520, C.cajan_46140
